Pentose phosphate pathway in Herbiconiux flava

Class: Carbohydrate degradation. Proteins placed by automatic annotation (unreviewed entries).

Sub-pathway: D-glyceraldehyde 3-phosphate and beta-D-fructose 6-phosphate from D-ribose 5-phosphate and D-xylulose 5-phosphate (non-oxidative stage)
Step 2 of 3: transaldolase (EC 2.2.1.2). Genes: tal (BJ984_002569, A0A852SRG0)
  D-sedoheptulose 7-phosphate + D-glyceraldehyde 3-phosphate = D-erythrose 4-phosphate + beta-D-fructose 6-phosphate [RHEA:17053]

Sub-pathway: D-ribulose 5-phosphate from D-glucose 6-phosphate (oxidative stage)
Step 1 of 3: glucose-6-phosphate dehydrogenase (NADP(+)) (EC 1.1.1.49); glucose-6-phosphate dehydrogenase [NAD(P)(+)] (EC 1.1.1.363). Genes: zwf (BJ984_002571, A0A852SRK7), zwf (BJ984_003440, A0A852SU59)
  D-glucose 6-phosphate + NADP(+) = 6-phospho-D-glucono-1,5-lactone + NADPH + H(+) [RHEA:15841]
Step 2 of 3: 6-phosphogluconolactonase (EC 3.1.1.31). Genes: pgl (BJ984_002573, A0A852SRM7)
  6-phospho-D-glucono-1,5-lactone + H2O = 6-phospho-D-gluconate + H(+) [RHEA:12556]
Step 3 of 3: phosphogluconate dehydrogenase (NADP(+)-dependent, decarboxylating) (EC 1.1.1.44). Genes: BJ984_003081 (A0A852ST43)
  6-phospho-D-gluconate + NADP(+) = D-ribulose 5-phosphate + CO2 + NADPH [RHEA:10116]
